Organism: Arachis ipaensis
Source: PlantRegMap (part 2 of 2)
Method: promoter motif matches that lie in conserved elements or pass the FunTFBS conservation filter

Targets with a motif in a conserved element, continued:
Araip.M6JV5, Araip.DK2ZH, Araip.HF7Z2, Araip.FNA76, Araip.4KH5L, Araip.T41UH, Araip.Q5L8G, Araip.84H9E, Araip.54J25, Araip.N7K0Q, Araip.A58ZT, Araip.E8I2J, Araip.F53Y0, Araip.ASZ2S, Araip.9Z0P5, Araip.I0RG1, Araip.K8KF4, Araip.YW29A, Araip.KTR75, Araip.Y3MEG, Araip.X3K6D, Araip.DDJ8Y, Araip.V3FK8, Araip.15EF2, Araip.LY5JJ,
Araip.2R031, Araip.12BUQ, Araip.X7Z10, Araip.RMX8U, Araip.U3PSH, Araip.V8FQ3, Araip.KL5K9, Araip.ZWZ8M, Araip.K5E9Q, Araip.61NRP, Araip.XP3B6, Araip.P224D, Araip.63YUF, Araip.428N7, Araip.5DK4S, Araip.6ZF0E, Araip.X7U4U, Araip.2T40G, Araip.N2MW3, Araip.U6Y46, Araip.78NBR, Araip.RV6IE, Araip.V57W5, Araip.RB18C, Araip.F77JF,
Araip.9P9CN, Araip.0D7B5, Araip.JH5EH, Araip.77QS1, Araip.UR5EQ, Araip.7KZ68, Araip.D3JC1, Araip.U4B4P, Araip.A69EF, Araip.JTV7J, Araip.XL8DQ, Araip.LUZ5E, Araip.R7T2B, Araip.C7XEG, Araip.S4N03, Araip.T7V48, Araip.8A8CL, Araip.10U6A, Araip.L3XDM, Araip.RL2FG, Araip.M02FS, Araip.M0I7V, Araip.01GAL, Araip.86LYL, Araip.7YJ6V,
Araip.RJ1BI, Araip.E5PIG, Araip.L5ERK, Araip.HSJ2F, Araip.20W9R, Araip.5MI1Y, Araip.DL0AE, Araip.P3PE9, Araip.SS0WT, Araip.A64V4, Araip.KHE52, Araip.N59F9, Araip.659LA, Araip.SV39M, Araip.VTG0Q, Araip.WG7RT, Araip.FZQ92, Araip.H09FU, Araip.3V1UN, Araip.3PJ33, Araip.93FH8, Araip.Q76BZ, Araip.6D1F7, Araip.W27DG, Araip.LNG41,
Araip.FB3GC, Araip.82DPQ, Araip.A527M, Araip.XI1AM, Araip.WPE0Z, Araip.WHL9Y, Araip.C7RM4, Araip.2M20Z, Araip.L85CE, Araip.Q806M, Araip.PP9QH, Araip.7S8I3, Araip.X2J58, Araip.Z39NZ, Araip.H3PA0, Araip.GU37A, Araip.9L181, Araip.1G2UE, Araip.CXD1I, Araip.BVD21, Araip.Z8XHF, Araip.QF21H, Araip.1IW39, Araip.E24Q0, Araip.GHD8H,
Araip.B9QVL, Araip.A136V, Araip.PE9PU, Araip.W932V, Araip.22RE4, Araip.L8J5G, Araip.N6QX9, Araip.J2TT7, Araip.HIP50, Araip.LM64I, Araip.3F77H, Araip.Y6EQR, Araip.674KL, Araip.BL33W, Araip.D3BJQ, Araip.A11BW, Araip.QR5SQ, Araip.Q0UU1, Araip.0IV4X, Araip.DM1WM, Araip.27NWE, Araip.LR9VJ, Araip.P6YY9, Araip.98G5D, Araip.738JR,
Araip.23LH0, Araip.Y6Y6Q, Araip.I1BRI, Araip.GL0XQ, Araip.2A729, Araip.J1S7B, Araip.FNF5N, Araip.P3T9T, Araip.73KNR, Araip.Q2WY6, Araip.B73E0, Araip.TH8CG, Araip.VC2I3, Araip.H5TL1, Araip.13K29, Araip.2P3EL, Araip.T99DR, Araip.GYF30, Araip.9JG3Y, Araip.ILM7Y, Araip.KPI1D, Araip.KW9IW, Araip.PUP5G, Araip.CWJ8Y, Araip.ZE4M6,
Araip.N8EGT, Araip.29G0V, Araip.6PB4K, Araip.2U0H9, Araip.2Z1C1, Araip.WZG9Z, Araip.P87L9, Araip.UJT36, Araip.4Y8RE, Araip.JIT7G, Araip.NY7WK, Araip.435DT, Araip.B6BB5, Araip.QF6DW, Araip.XI66D, Araip.TLL5M, Araip.PVK8S, Araip.AR8PA, Araip.Z14QS, Araip.WW4BP, Araip.D1KQ3, Araip.A1U57, Araip.I62ZT, Araip.MD47V, Araip.Z2GVC,
Araip.VAZ0T, Araip.U3PCH, Araip.P3PV3, Araip.P095Q, Araip.K9BQM, Araip.B4TBS, Araip.X0F2S, Araip.64YIE, Araip.4J570, Araip.M37KP, Araip.94H0T, Araip.LH96N, Araip.V3SRF, Araip.0RR55, Araip.3R3Y2, Araip.F1U8Y, Araip.7NH1K, Araip.JU295, Araip.11TYZ, Araip.1SE0H, Araip.R56T8, Araip.M6017, Araip.534N7, Araip.T8U1E, Araip.9F2SW,
Araip.B6AEB, Araip.MS6UX, Araip.HYG6U, Araip.YT0BK, Araip.HT0UB, Araip.KRJ6V, Araip.L1TDI, Araip.G7U46, Araip.P3BCU, Araip.AWD5S, Araip.74S1F, Araip.RX21A, Araip.5M853, Araip.B845V, Araip.438XR, Araip.266E4, Araip.NH4AA, Araip.YP44K, Araip.DP5PZ, Araip.9U5IN, Araip.NI2BS, Araip.TPD9G, Araip.IB499, Araip.N34M8, Araip.6A4TW,
Araip.Z8XGI, Araip.90BCU, Araip.KPA97, Araip.CW1SE, Araip.J8YUW, Araip.JM3RT, Araip.8JP1D, Araip.962IF, Araip.YG208, Araip.I1474, Araip.68UDD, Araip.32AS0, Araip.N8FS8, Araip.LU4T9, Araip.L2A6C, Araip.L8C4N, Araip.IQ48H, Araip.HMD3W, Araip.KL3B6, Araip.YFN5K, Araip.U0RGK, Araip.X2AQN, Araip.M2G3P, Araip.MLW7G, Araip.6D55B,
Araip.L5G41, Araip.AJ2IM, Araip.GMN62, Araip.R8LNG, Araip.2FX35, Araip.Z436N, Araip.Z3DP0, Araip.1S998, Araip.J7VJJ, Araip.1196H, Araip.H9YL4, Araip.6K2AJ, Araip.U14XR, Araip.39I6I, Araip.3M4BC, Araip.M43PI, Araip.II3W5, Araip.SY1ZQ, Araip.7Q03W, Araip.ZI6SJ, Araip.9D6D7, Araip.36N3W, Araip.S2IXN, Araip.47BVW, Araip.P3X4Z,
Araip.Z7AHD, Araip.DHN5F, Araip.P94LC, Araip.L4VBH, Araip.H444F, Araip.LBG1I, Araip.U1NLD, Araip.XW90E, Araip.J2UGU, Araip.LJH0Z, Araip.8H43N, Araip.C8XD3, Araip.F3SVI, Araip.5HJ7H, Araip.9K299, Araip.WHD06, Araip.13VTA, Araip.JUS5G, Araip.EM48J, Araip.QJL2A, Araip.ZM8I6, Araip.G8PK0, Araip.S43AV, Araip.H27NU, Araip.F6D4M,
Araip.4H12E, Araip.ZJ6WL, Araip.9208M, Araip.I3Y6R, Araip.29PU4, Araip.E2CSQ, Araip.R2XNP, Araip.1D0VV, Araip.84AZS, Araip.B3SIC, Araip.3867I, Araip.M4RZI, Araip.U0J7M, Araip.0178A, Araip.R4ECT, Araip.2404G, Araip.KM0ZG, Araip.KX9AL, Araip.R34I7, Araip.20KB9, Araip.28600, Araip.BT1IV, Araip.TW7PL, Araip.Z6T03, Araip.U23SP,
Araip.JY0EG, Araip.SP0SM, Araip.INZ27, Araip.V2PZ0, Araip.E96P9, Araip.8AG6X, Araip.B5JNY, Araip.FZ58C, Araip.Q72EJ, Araip.D92AK, Araip.E2TZ6, Araip.MB0R5, Araip.GKA2M, Araip.HI4QY, Araip.BSL13, Araip.Z1CCL, Araip.RG230, Araip.08Q1S, Araip.YD4UT, Araip.L5V11, Araip.V8EYC, Araip.86AI0, Araip.JWL7L, Araip.TSN1E, Araip.CE9BB,
Araip.II40B, Araip.DAZ2J, Araip.WT0DP, Araip.FHM8U, Araip.7K2HV, Araip.E9ZVN, Araip.UN8CP, Araip.M0S48, Araip.BF05V, Araip.D1KMK, Araip.3V93V, Araip.4E6MH, Araip.024LQ, Araip.E7R80, Araip.V3GZS, Araip.B1MAT, Araip.627JR, Araip.S016J, Araip.G3PD3, Araip.KS91F, Araip.8H2GI, Araip.PKN8E, Araip.S08DG, Araip.7B62E, Araip.0B1Y9,
Araip.J1950, Araip.Q0ACF, Araip.NCE8R, Araip.BP6MA, Araip.2A8ZS, Araip.F4E59, Araip.4PT6K, Araip.TI1TC, Araip.NE2RI, Araip.RV6K5, Araip.FK103, Araip.SMP1A, Araip.4J7U0, Araip.20XDZ, Araip.JIL9K, Araip.9H5ME, Araip.JQ81V, Araip.3BJ9Q, Araip.2V2JU, Araip.LVV0R, Araip.1J771, Araip.B3L5C, Araip.KG5ET, Araip.K890U, Araip.LW9GQ,
Araip.74I45, Araip.YN5F9, Araip.BFM45, Araip.0G30E, Araip.B5K62, Araip.818VB, Araip.YTI2L, Araip.LC5US, Araip.1U748, Araip.8QE72, Araip.RRZ48, Araip.ZL4W1, Araip.N48H8, Araip.7YN4H, Araip.5XT8D, Araip.9W9E2, Araip.V01G3, Araip.A8SPT, Araip.DS3RW, Araip.EPG9T, Araip.K4QIB, Araip.HKY3P, Araip.88WV2, Araip.05GPA, Araip.HCG81,
Araip.Z3DDK, Araip.HLH18, Araip.ZT5E3, Araip.G0GUG, Araip.56XNF, Araip.QQ9AR, Araip.569K3, Araip.CHT08, Araip.L4RDY, Araip.MR0T1, Araip.Z05ZQ, Araip.V8K8B, Araip.LB2IX, Araip.I2MCD, Araip.WT0GZ, Araip.9F9R6, Araip.J8WL7, Araip.9ZI1I, Araip.LMI31, Araip.XTW2R, Araip.9A02E, Araip.B5SY3, Araip.YN7KH, Araip.NP1ZI, Araip.ZC7KD,
Araip.MR8T6, Araip.XSE9C, Araip.VV59Z, Araip.HZM02, Araip.97J70, Araip.9353U, Araip.1Q1XN, Araip.74VLD, Araip.HKY4A, Araip.24HPG, Araip.T6WQQ, Araip.S3HA0, Araip.UA932, Araip.4NC09, Araip.YZI83, Araip.SV5JG, Araip.YK96B, Araip.EEN8Y, Araip.1U97H, Araip.S9EB1, Araip.73191, Araip.EJV19, Araip.J57WK, Araip.81Q5V, Araip.18PWY,
Araip.RP0ET, Araip.XRI34, Araip.929YK, Araip.MJJ8M, Araip.YYL10, Araip.TUQ2Y, Araip.HTL3Q, Araip.IP8F5, Araip.VLY23, Araip.7F9AX, Araip.FB3KF, Araip.BIY7X, Araip.0C3W7, Araip.R5H3D, Araip.CMJ7K, Araip.L1PEE, Araip.21SG0, Araip.007QB, Araip.UJ6B2, Araip.CSR2X, Araip.YYX61, Araip.N38KY, Araip.36RIF, Araip.RH0HE, Araip.C2IXB,
Araip.0BF56, Araip.872NE, Araip.GNJ03, Araip.HWR4Z, Araip.ZY79X, Araip.E29KU, Araip.DA59X, Araip.KC5UM, Araip.F60X2, Araip.8U5LD, Araip.D9ILI, Araip.2E5U0, Araip.GIP59, Araip.3NN3F, Araip.U3V28, Araip.91QWE, Araip.L3XV2, Araip.46VB5, Araip.H1XWC, Araip.C3VF2, Araip.H4QT2, Araip.Z60CR, Araip.JPM6V, Araip.0AN9G, Araip.T9TY3,
Araip.9NQ1F, Araip.66S40, Araip.95Z6M, Araip.73NN3, Araip.211V1, Araip.KFE0V, Araip.E23GM, Araip.H87IF, Araip.DXU98, Araip.JKW72, Araip.7N42P, Araip.9M3H2, Araip.22BPB, Araip.N2HP9, Araip.WB4M6, Araip.0P7C7, Araip.F18V2, Araip.FU2FP, Araip.4D681, Araip.272R4, Araip.Q5JGE, Araip.1S689, Araip.217TR, Araip.E5CV0, Araip.ZD01C,
Araip.3PM5L, Araip.V5Y6Q, Araip.SN095, Araip.7WV1U, Araip.ZMG0J, Araip.9L4U4, Araip.318WG, Araip.XZ0LX, Araip.V5EVZ, Araip.Y0G52, Araip.BIL3Y, Araip.S9FRK, Araip.E7V5R, Araip.9X99T, Araip.FT6S7, Araip.8AS8B, Araip.7W4LM, Araip.MJU6Y, Araip.X8HEI, Araip.E5JAV, Araip.HQJ14, Araip.H6F7C, Araip.R1PJ9, Araip.09U9X, Araip.L3XXB,
Araip.G4N41, Araip.65ILZ, Araip.E4DEU, Araip.I3S7Y, Araip.B2X3C, Araip.RBN7C, Araip.3VS2F, Araip.SMI4I, Araip.XS0LX, Araip.H9MP3, Araip.6IR1T, Araip.1TK9C, Araip.NIV96, Araip.DI0VR, Araip.NNJ4A, Araip.N60LZ, Araip.TB7SW, Araip.J1DDL, Araip.T74VP, Araip.41Q95, Araip.S04QV, Araip.G5SR2, Araip.S0YZI, Araip.LH5JH, Araip.970T6,
Araip.W5ZI5, Araip.287LA, Araip.TAN4A, Araip.T9GS8, Araip.N2CZD, Araip.BS3IT, Araip.0WD88, Araip.9HW4M, Araip.53C4X, Araip.30SVG, Araip.VU1G7, Araip.R8SCL, Araip.FQ02Y, Araip.QJ34P, Araip.6PA6C, Araip.GXP3N, Araip.F0K9S, Araip.VZ8TW, Araip.ZWD56, Araip.BR51T, Araip.74F08, Araip.WD0AG, Araip.AU62L, Araip.W7X5A, Araip.D5EUA,
Araip.6811R, Araip.SHT3U, Araip.74RKK, Araip.8S6E6, Araip.PI5NS, Araip.UI6SG, Araip.76TXX, Araip.LZ3ZJ, Araip.K0390, Araip.5Q91Q, Araip.AEB78, Araip.75B8T, Araip.T1644, Araip.95AUD, Araip.3H4YH, Araip.PM7B4, Araip.C70HN, Araip.FD8C4, Araip.N0DTV, Araip.IL4K8, Araip.G9X29, Araip.K222Y, Araip.Z0YP1, Araip.8WT36, Araip.K65JZ,
Araip.0Y0MB, Araip.R70ID, Araip.W7TM3, Araip.9G3HN, Araip.N5MCI, Araip.ZUI4X, Araip.TGT3S, Araip.P152R, Araip.SM2A7, Araip.JII3A, Araip.TA6EF, Araip.2NY0M, Araip.VW462, Araip.523IT, Araip.3YI3V, Araip.UK84R, Araip.NV83U, Araip.BV3IB, Araip.X17SE, Araip.JQ4TL, Araip.P95A6, Araip.UMP2F, Araip.I34PJ, Araip.QCA9Z, Araip.IP2RD,
Araip.NDM7B, Araip.GBD9V, Araip.9UR90, Araip.7F15I, Araip.S1C1Z, Araip.NX83U, Araip.S985N, Araip.908FR, Araip.6S73T, Araip.23JXT, Araip.M1B8E, Araip.RP4NC, Araip.H5LMW, Araip.M2PIY, Araip.A6QXE, Araip.5HP4H, Araip.ZMB5P, Araip.HS7BI, Araip.CAS5B, Araip.N12GY, Araip.2LX3X, Araip.76H2I, Araip.Q9TXX, Araip.AJ9GQ, Araip.2BE6W,
Araip.Z4M2B, Araip.HI36M, Araip.K79DU, Araip.59L2B, Araip.D8U3T, Araip.P76ZD, Araip.L6NCC, Araip.868JD, Araip.R51YT, Araip.79FKI, Araip.JYT9K, Araip.4JH32, Araip.77UV5, Araip.Y64TL, Araip.LV1T4, Araip.YZ3PK, Araip.CRY2M, Araip.ZEQ62, Araip.HL8T1, Araip.IVP6L, Araip.CIA8W, Araip.E2AI3, Araip.X5BXA, Araip.5HA3E, Araip.QKL9R,
Araip.4D2JT, Araip.T6AN5, Araip.H8FLS, Araip.635LM, Araip.33HAG, Araip.CQW3Z, Araip.89KHI, Araip.FFK4T, Araip.EKZ7I, Araip.LC7HI, Araip.ESP4F, Araip.V9ZNY, Araip.HIJ9F, Araip.240R4, Araip.68K5U, Araip.V0S9Z, Araip.31H00, Araip.FFR9F, Araip.0S5YT, Araip.Y7ENC, Araip.7G11P, Araip.W2EJQ, Araip.57U0F, Araip.LLJ0S, Araip.ZV06F,
Araip.PFR0R, Araip.XA5NF, Araip.XVS2X, Araip.8Q4R4, Araip.S4KNL, Araip.H5I9V, Araip.Z2RR8, Araip.1WW89, Araip.A2UWQ, Araip.7N99V, Araip.H8RD1, Araip.ZKH0K, Araip.B49DW, Araip.B4PWA, Araip.GB1UZ, Araip.Z6BHD, Araip.D6RPU, Araip.62RBM, Araip.40IAZ, Araip.77XJD, Araip.26T6F, Araip.BJU74, Araip.M32YC, Araip.AP8LU, Araip.3RV12,
Araip.RZ21P, Araip.486ZT, Araip.24N70, Araip.704CD, Araip.ID8PQ, Araip.ZGK4D, Araip.0BU95, Araip.G4WJC, Araip.CA1E1, Araip.7TI78, Araip.Y6QH4, Araip.P4HZD, Araip.160V1, Araip.S2BMK, Araip.W0MG3, Araip.1Q8PX, Araip.12RXW, Araip.29YPW, Araip.A74X8, Araip.94H7R, Araip.XEB47, Araip.A9H3K, Araip.K97LY, Araip.34GC5, Araip.Z2B8F,
Araip.9RU7M, Araip.YPA63, Araip.MY16C, Araip.9977U, Araip.W3CBX, Araip.FPJ1M, Araip.L3ABZ, Araip.ZW2V7, Araip.1897A, Araip.A1X3Q, Araip.28XCG, Araip.LJ0WC, Araip.5MC2N, Araip.PV72A, Araip.BXK4L, Araip.UU0JS, Araip.A502G, Araip.H81H9, Araip.59RAM, Araip.LT49G, Araip.CY2HW, Araip.1P8NH, Araip.8PW0Z, Araip.T0P1U, Araip.KH9KQ,
Araip.U0DE7, Araip.5YM5M, Araip.K8MF5, Araip.E5ASS, Araip.10W50, Araip.DTX6D, Araip.RFU5U, Araip.Z1EXY, Araip.TY0R4, Araip.R6E21, Araip.64DU2, Araip.P55C3, Araip.07QVC, Araip.Q67PW, Araip.FL5PZ, Araip.VBD8A, Araip.84ACM, Araip.98JWE, Araip.TZP3M, Araip.NWE5V, Araip.BT5XB, Araip.XT9R4, Araip.9JN5W, Araip.ANY9A, Araip.6G1IH,
Araip.XV55P, Araip.9WL53, Araip.T656T, Araip.6N7BK, Araip.7V2M5, Araip.SPA3D, Araip.F68SJ, Araip.8T0TC, Araip.9M15N, Araip.J29L0, Araip.10BCN, Araip.01FEX, Araip.9D01R, Araip.H5JKU, Araip.G03XU, Araip.HP15M, Araip.M0N7G, Araip.T7036, Araip.H6W7F, Araip.E490N, Araip.YN2H3, Araip.ZJ03A, Araip.41G2G, Araip.21KHT, Araip.JIJ0Q,
Araip.G8F4I, Araip.19KXY, Araip.76E63, Araip.PS83Q, Araip.IGH4N, Araip.Z0LKW, Araip.E51LL, Araip.7W420, Araip.JJ8XP, Araip.FW6V3, Araip.ZB233, Araip.AQP37, Araip.V5VAM, Araip.M9H9S, Araip.D1B6K, Araip.SSU86, Araip.I8VD8, Araip.520F8, Araip.V4EB8, Araip.A5Z2M, Araip.GXP3H, Araip.L4FI7, Araip.P89J0, Araip.DJ3AR, Araip.290GK,
Araip.LE1H1, Araip.NE10L, Araip.433N9, Araip.2JL1R, Araip.J49D4, Araip.E58R7, Araip.P9L37, Araip.EF01V, Araip.A0AXY, Araip.ISM2C, Araip.LVP0T, Araip.6AS3G, Araip.0501Y, Araip.7R9ES, Araip.G2G14, Araip.03WTF, Araip.YPX45, Araip.83Z1E, Araip.FWI8K, Araip.HD6HE, Araip.FMD15, Araip.L41H9, Araip.N8I4R, Araip.L9HT2, Araip.I9R8D,
Araip.CFV2T, Araip.451UD, Araip.ARJ2W, Araip.V284D, Araip.XB2RF, Araip.7JX0P, Araip.TA810, Araip.IKQ5X, Araip.Q7CA9, Araip.XJ0Z4, Araip.U15G0, Araip.M9MBZ, Araip.M7KCZ, Araip.LJ1YI, Araip.NVY07, Araip.S5IN3, Araip.9M4C5, Araip.75P5Y, Araip.VNH9W, Araip.MW5R6, Araip.CAF5B, Araip.75JSE, Araip.W0R6D, Araip.84GTS, Araip.1R93I,
Araip.D37IR, Araip.GI4GB, Araip.D1IT3, Araip.BV8FB, Araip.JP868, Araip.W1INL, Araip.S32DX, Araip.GTX28, Araip.E3VCI, Araip.L5UFI, Araip.E5STG, Araip.BW3PB, Araip.K6ZMV, Araip.8GW84, Araip.TY4ZB, Araip.U2S9Q, Araip.927V1, Araip.6TL19, Araip.2G0E8, Araip.BI7J8, Araip.02980, Araip.33H23, Araip.IP2E4, Araip.V50V7, Araip.UQ44M,
Araip.RT14Y, Araip.3CL97, Araip.5FY4Z, Araip.Q5431, Araip.C5DFH, Araip.MVL6W, Araip.DJ0JD, Araip.04Y8B, Araip.67QKV, Araip.IEF2F, Araip.RWJ5V, Araip.WAG44, Araip.S3NDH, Araip.S90CY, Araip.DZ2SG, Araip.K7HA1, Araip.RWC6Y, Araip.Y6133, Araip.G0878, Araip.EF3JI, Araip.S8H7F, Araip.D83BQ, Araip.UX8V6, Araip.4EU78, Araip.HUB63,
Araip.LVU2P, Araip.4E7WJ, Araip.E82PA, Araip.68P4Q, Araip.EQB9T, Araip.VB5GM, Araip.UGC3H, Araip.9Y85X, Araip.38LZ0, Araip.LS3Z2, Araip.1U1PJ, Araip.8D0IJ, Araip.B0N45, Araip.V75FF, Araip.CV7HW, Araip.8EA7I, Araip.EF3MF, Araip.2JP01, Araip.K34KC, Araip.0L6CE, Araip.GX2KE, Araip.T541N, Araip.G1K2Q, Araip.TYP6R, Araip.QE9ZU,
Araip.UW3VD, Araip.GHK6Z, Araip.6FU1K, Araip.JB4MA, Araip.V805U, Araip.ZDE30, Araip.LZ05E, Araip.DJ6EE, Araip.SWJ2N, Araip.S41HQ, Araip.BVG6R, Araip.T32GT, Araip.RQ8XW, Araip.UDG0W, Araip.KLZ0I, Araip.AGI4M, Araip.L434T, Araip.V6LCQ, Araip.N79HS, Araip.09LNU, Araip.B5ME0, Araip.R1BCW, Araip.SD1KN, Araip.ANU1V, Araip.TK8K9,
Araip.RIA4E, Araip.I113W, Araip.9NG6I, Araip.R7K2T, Araip.B4VYR, Araip.2GE5T, Araip.IGG5L, Araip.77CDS, Araip.9A6T0, Araip.69UD7, Araip.BCA1E, Araip.618IQ, Araip.JG9W3, Araip.0YB7K, Araip.D6Q60, Araip.TGL12, Araip.ZK7F1, Araip.NE66Z, Araip.TKQ3Z, Araip.PT4G7, Araip.02LQ0, Araip.DAG84, Araip.W8189, Araip.FDN2A, Araip.HGD3E,
Araip.X9ZVN, Araip.M6PKM, Araip.2IF8M, Araip.18BBV, Araip.654RM, Araip.36RMV, Araip.V9KXJ, Araip.WP0UJ, Araip.KR02V, Araip.DM145, Araip.U7ABL, Araip.LF02X, Araip.LHP98, Araip.A24H4, Araip.NW5QC, Araip.C6G0D, Araip.MH73W, Araip.GJ5QE, Araip.I46QR, Araip.BLS5J, Araip.JZ1K9, Araip.B7FVT, Araip.GMJ7H, Araip.Y1ZJ1, Araip.3NC39,
Araip.1K4XV, Araip.V0G3S, Araip.W013V, Araip.ETF0W, Araip.QQ6RN, Araip.V5W4F, Araip.YIX0R, Araip.HQ0LM, Araip.B817E, Araip.NA2UP, Araip.B7X9J, Araip.43N61, Araip.X69LT, Araip.U92GW, Araip.U451Y, Araip.Q03WN, Araip.L1T1H, Araip.XB73L, Araip.VG0H6, Araip.0PS9V, Araip.13JEH, Araip.FU10G, Araip.X4BWJ, Araip.2YE6G, Araip.A7MMQ,
Araip.2D6F9, Araip.E2PG2, Araip.GRD30, Araip.81P3X, Araip.KS3PS, Araip.CBT0Y, Araip.H1S6Z, Araip.MI2SQ, Araip.G2FC5, Araip.70T8A, Araip.UHZ8X, Araip.QL5HT, Araip.156Q8, Araip.U7MDV, Araip.T90L8, Araip.M1KE3, Araip.L5CJ5, Araip.MW2PE, Araip.B05YD, Araip.AAW1J, Araip.AV277, Araip.V2R6Y, Araip.M6QF5, Araip.KUG1C, Araip.MIQ0Q,
Araip.34E5E, Araip.42ZS4, Araip.KF2FW, Araip.GQL9T, Araip.DSP0H, Araip.H61BH, Araip.H5056, Araip.EZ6WD, Araip.KBA16, Araip.DB6BJ, Araip.6VR42, Araip.D0YN7, Araip.V6X3Y, Araip.3V6WV, Araip.T00IQ, Araip.XSW4F, Araip.KB8Y3, Araip.YLS1F, Araip.JFK7U, Araip.W4VVJ, Araip.7P7D7, Araip.7G4BN, Araip.SRP5E, Araip.6FG7P, Araip.XF159,
Araip.WCW62, Araip.8WD7X, Araip.M7YXX, Araip.WA3C2, Araip.GEB4W, Araip.C3PGN

Regulon: Araip.IN0FT targets
